Organism: Vreelandella glaciei. Proteins placed by automatic annotation (unreviewed entries).

Sub-pathway: protein N(6)-(lipoyl)lysine from octanoyl-[acyl-carrier-protein]
Step 1 of 2: lipoyl(octanoyl) transferase (EC 2.3.1.181). Genes: lipB (HZS80_09350, A0A7Z0LSV8)
  octanoyl-[ACP] + L-lysyl-[protein] = N(6)-octanoyl-L-lysyl-[protein] + holo-[ACP] + H(+) [RHEA:17665]
Step 2 of 2: lipoyl synthase (EC 2.8.1.8). Genes: lipA (HZS80_09355, A0A7Z0LSS4)
  [[Fe-S] cluster scaffold protein carrying a second [4Fe-4S](2+) cluster] + N(6)-octanoyl-L-lysyl-[protein] + 2 oxidized [2Fe-2S]-[ferredoxin] + 2 S-adenosyl-L-methionine + 4 H(+) = [[Fe-S] cluster scaffold protein] + N(6)-[(R)-dihydrolipoyl]-L-lysyl-[protein] + 4 Fe(3+) + 2 hydrogen sulfide + 2 5'-deoxyadenosine + 2 L-methionine + 2 reduced [2Fe-2S]-[ferredoxin] [RHEA:16585]

Pathway: protein lipoylation via endogenous pathway (protein modification) in Vreelandella glaciei.
